Organism: Sequoiadendron giganteum
Source: MapMan bin assignment (PLAZA 5.0)

Genes assigned to this bin (66):
SEGI_04494, SEGI_22366, SEGI_34326, SEGI_39895, SEGI_11713, SEGI_13815, SEGI_41265, SEGI_20095, SEGI_13795, SEGI_14740, SEGI_10300, SEGI_13631, SEGI_40761, SEGI_39648, SEGI_29737, SEGI_26083, SEGI_11695, SEGI_21610, SEGI_13155, SEGI_08792, SEGI_00010, SEGI_08922, SEGI_12409, SEGI_16834, SEGI_01584,
SEGI_30916, SEGI_35001, SEGI_07474, SEGI_15103, SEGI_21801, SEGI_08733, SEGI_04995, SEGI_20401, SEGI_00781, SEGI_24267, SEGI_06005, SEGI_13509, SEGI_37930, SEGI_11892, SEGI_36721, SEGI_08928, SEGI_21116, SEGI_33619, SEGI_40091, SEGI_05914, SEGI_26342, SEGI_18360, SEGI_34378, SEGI_15395, SEGI_38448,
SEGI_05054, SEGI_04228, SEGI_12542, SEGI_32116, SEGI_31021, SEGI_29784, SEGI_38957, SEGI_21823, SEGI_10282, SEGI_10390, SEGI_41121, SEGI_04823, SEGI_13507, SEGI_03650, SEGI_12172, SEGI_36252

MapMan bin: Protein modification > phosphorylation > TKL protein kinase superfamily > protein kinase (DUF26)
Identifier: 18.4.1.17
Parent bin: Protein modification > phosphorylation > TKL protein kinase superfamily
